Pathway: Glutathione metabolism - Mycolicibacterium fortuitum
KEGG pathway mft00480
Organism: Mycolicibacterium fortuitum (Prokaryotes > Bacteria > Actinomycetota > Mycolicibacterium)
Projected from a reference pathway through KEGG orthologs, so not all of it need apply to this organism.
Class: Metabolism > Metabolism of other amino acids

Reactions:
- L-Glutamate => gamma-L-Glutamyl-L-cysteine. ATP + L-Glutamate + L-Cysteine <=> ADP + Orthophosphate + gamma-L-Glutamyl-L-cysteine (R00894, EC 6.3.2.2). Catalysed by glutamate---cysteine ligase: XA26_56050; glutamate---cysteine ligase / carboxylate-amine ligase: XA26_08640, XA26_13140.
- 5-Oxoproline => L-Glutamate. ATP + 5-Oxoproline + 2 H2O <=> ADP + Orthophosphate + L-Glutamate (R00251, EC 3.5.2.9). Catalysed by 5-oxoprolinase (ATP-hydrolysing) subunit A: lamB (XA26_53760).
- Glutathione => Glutathione disulfide. Hydrogen peroxide + 2 Glutathione <=> Glutathione disulfide + 2 H2O (R00274, EC 1.11.1.9). Catalysed by glutathione peroxidase: XA26_10180.
- Glutathione => Cys-Gly + L-Glutamate. Glutathione + H2O <=> Cys-Gly + L-Glutamate (R00494, EC 3.4.19.13). Catalysed by gamma-glutamyltranspeptidase / glutathione hydrolase: XA26_28990.
- Cys-Gly => Glycine + L-Cysteine. Cys-Gly + H2O <=> L-Cysteine + Glycine (R00899, EC 3.4.11.1, 3.4.11.2). Catalysed by leucyl aminopeptidase: XA26_37430; aminopeptidase N: XA26_40430.
- Glutathione + L-Amino acid => (5-L-Glutamyl)-L-amino acid + Cys-Gly. Glutathione + L-Amino acid <=> Cys-Gly + (5-L-Glutamyl)-L-amino acid (R01262, EC 2.3.2.2). Catalysed by gamma-glutamyltranspeptidase / glutathione hydrolase: XA26_28990.
- R-S-Glutathione => R-S-Cysteinylglycine + L-Glutamate. R-S-Glutathione + H2O <=> R-S-Cysteinylglycine + L-Glutamate (R03916, EC 2.3.2.2). Catalysed by gamma-glutamyltranspeptidase / glutathione hydrolase: XA26_28990.
- R-S-Cysteinylglycine => S-Substituted L-cysteine + Glycine. R-S-Cysteinylglycine + H2O <=> S-Substituted L-cysteine + Glycine (R04951, EC 3.4.11.1, 3.4.11.2). Catalysed by leucyl aminopeptidase: XA26_37430; aminopeptidase N: XA26_40430.
- NADP+ => NADPH. Isocitrate + NADP+ <=> 2-Oxoglutarate + CO2 + NADPH + H+ (R00267, EC 1.1.1.42). Catalysed by isocitrate dehydrogenase: XA26_17270.
- NADP+ => NADPH. 6-Phospho-D-gluconate + NADP+ <=> D-Ribulose 5-phosphate + CO2 + NADPH + H+ (R01528, EC 1.1.1.44). Catalysed by 6-phosphogluconate dehydrogenase: XA26_00030, XA26_33840.
- NADP+ => NADPH. beta-D-Glucose 6-phosphate + NADP+ <=> D-Glucono-1,5-lactone 6-phosphate + NADPH + H+ (R02736, EC 1.1.1.363, 1.1.1.49). Catalysed by glucose-6-phosphate 1-dehydrogenase: XA26_29230.
